AMP biosynthesis via salvage pathway in Pseudomonas abietaniphila

Class: Purine metabolism. Proteins placed by automatic annotation (unreviewed entries).

Sub-pathway: AMP from ADP
Step 1 of 1: adenylate kinase (EC 2.7.4.3). Genes: adk (SAMN05216605_105254, A0A1G8B2Z3)
  AMP + ATP = 2 ADP [RHEA:12973]

Sub-pathway: AMP from adenine
Step 1 of 1: adenine phosphoribosyltransferase (EC 2.4.2.7). Genes: apt (SAMN05216605_11152, A0A1G8IH82)
  AMP + diphosphate = 5-phospho-alpha-D-ribose 1-diphosphate + adenine [RHEA:16609]
